Lipids in Nitrosospira briensis C 128
Subsystem of EMBL GEMs Nitrosospira briensis C 128, a genome-scale metabolic model of Nitrosospira briensis C 128. It holds 3 reactions and 1 gene.
The model file names no subsystems; reactions are grouped by the subsystem or pathway that their identifiers have in BiGG, VMH, KEGG or MetaCyc, so a group may be only a fragment of its pathway.

- Acetyl-CoA + Decanoyl CoA <=> 3-Oxododecanoyl-CoA + Coenzyme A in the cytosol. Acetyl CoA C acyltransferase  decanoyl CoA (EC 2.3.1.16), encoded by WP_025041463.1.
- O2 + 2 2-Methylbutanoyl-CoA => 2 H2O + 2 Trans-2-Methylbut-2-enoyl-CoA in the cytosol. Acyl CoA dehydrogenase  2 methylbutnoyl CoA (EC 1.3.99.2), no gene assigned.
- Nicotinamide adenine dinucleotide + Decanoyl CoA <=> Trans-Dec-2-enoyl-CoA + H+ + Nicotinamide adenine dinucleotide - reduced in the cytosol. Acyl CoA dehydrogenase  decanoyl CoA (EC 1.1.1, 1.3.99.3), no gene assigned.